A KEGG organism pathway
Organism: Ferribacterium limneticum (Prokaryotes > Bacteria > Betaproteobacteria > Ferribacterium)
Genes are placed on KEGG's reference pathway by orthology. The organism may not use every step.

## Reactions
D-Glucose 1-phosphate => UDP-glucose. UTP + D-Glucose 1-phosphate <=> Diphosphate + UDP-glucose (R00289, EC 2.7.7.9). Catalysed by UTP--glucose-1-phosphate uridylyltransferase: galU (KI610_12700).
D-Glucose 1-phosphate <=> D-Glucose 6-phosphate (R08639, EC 5.4.2.2). Catalysed by phosphoglucomutase: pgm (KI610_15205); phosphomannomutase / phosphoglucomutase: KI610_06520.
D-Glucose 6-phosphate <=> D-Fructose 6-phosphate (R00771, EC 5.3.1.9). Catalysed by glucose-6-phosphate isomerase: pgi (KI610_16805).
D-Fructose => D-Fructose 6-phosphate. ATP + D-Fructose <=> ADP + D-Fructose 6-phosphate (R00760, EC 2.7.1.4). Catalysed by fructokinase: KI610_00185.

Name of this pathway: Starch and sucrose metabolism - Ferribacterium limneticum
KEGG pathway fle00500
Class: Metabolism > Carbohydrate metabolism
